One subsystem of phaeogem Schizocladia ischiensis, a genome-scale metabolic model of Schizocladia ischiensis: 6 reactions and 16 genes.

1. (R)-Mevalonate:NADP+ oxidoreductase (CoA acylating)
   2 NADP+ + CoA + (R)-mevalonate <=> 2 H+ + 2 NADPH + (S)-3-hydroxy-3-methylglutaryl-CoA  (cytosol)
   Genes: S_ischiensis_contig7_18131_1

2. (S)-3-Hydroxy-3-methylglutaryl-CoA acetoacetyl-CoA-lyase
   acetoacetyl-CoA + H2O + acetyl-CoA <=> H+ + CoA + (S)-3-hydroxy-3-methylglutaryl-CoA  (cytosol)
   Genes: (S_ischiensis_contig2_5723_1) or (S_ischiensis_contig24_7548_1) or (S_ischiensis_contig5_14427_1) or (S_ischiensis_contig9_20695_1) or (S_ischiensis_contig24_7548_1 and S_ischiensis_contig5_14427_1) or (S_ischiensis_contig2_5721_1)

3. Acetyl-CoA:acetyl-CoA C-acetyltransferase
   2 acetyl-CoA <=> acetoacetyl-CoA + CoA  (cytosol)
   Genes: (S_ischiensis_contig54_15285_1) or (S_ischiensis_contig54_15215_1) or (S_ischiensis_contig19_4966_1) or (S_ischiensis_contig3_9077_1) or (S_ischiensis_contig23_7149_1) or (S_ischiensis_contig14_3169_1) or (S_ischiensis_contig20_6170_1)

4. ATP:(R)-mevalonate 5-phosphotransferase
   (R)-mevalonate + ATP <=> H+ + (R)-5-phosphomevalonate + ADP  (cytosol)
   Genes: S_ischiensis_contig1_790_1

5. ATP:isopentenyl phosphate phosphotransferase
   3-methylbut-3-en-1-yl phosphate + ATP <=> 3-methylbut-3-en-1-yl diphosphate + ADP  (cytosol)
   Genes: predicted_UNPIN0222CG0050_vs_S-ischiensis_contig23

6. Isopentenyl-diphosphate delta3-delta2-isomerase
   3-methylbut-3-en-1-yl diphosphate <=> prenyl diphosphate  (cytosol)
   Genes: S_ischiensis_contig99_21184_1

Genes: S_ischiensis_contig7_18131_1, S_ischiensis_contig54_15285_1, S_ischiensis_contig54_15215_1, S_ischiensis_contig19_4966_1, S_ischiensis_contig3_9077_1, S_ischiensis_contig23_7149_1, S_ischiensis_contig14_3169_1, S_ischiensis_contig20_6170_1, S_ischiensis_contig2_5723_1, S_ischiensis_contig24_7548_1, S_ischiensis_contig5_14427_1, S_ischiensis_contig9_20695_1, S_ischiensis_contig2_5721_1, S_ischiensis_contig99_21184_1, S_ischiensis_contig1_790_1, predicted_UNPIN0222CG0050_vs_S-ischiensis_contig23

Subsystem: mevalonate pathway II (archaea)